Glutathione metabolism in Hephaestia caeni

Class: Sulfur metabolism. Proteins placed by automatic annotation (unreviewed entries).

Member: gamma-glutamyltransferase (EC 2.3.2.2); glutathione gamma-glutamate hydrolase (EC 3.4.19.13). Genes: DFR49_1358 (A0A397PCU7)
  an N-terminal (5-L-glutamyl)-[peptide] + an alpha-amino acid = 5-L-glutamyl amino acid + an N-terminal L-alpha-aminoacyl-[peptide] [RHEA:23904]
  glutathione + H2O = L-cysteinylglycine + L-glutamate [RHEA:28807]
  an S-substituted glutathione + H2O = an S-substituted L-cysteinylglycine + L-glutamate [RHEA:59468]
